A KEGG organism pathway
Organism: Actinoalloteichus sp. GBA129-24 (Prokaryotes > Bacteria > Actinomycetota > Actinoalloteichus)
Derived from the reference map by orthology, which does not show that the pathway is active here.

Reactions:
* Propenoyl-CoA <=> 3-Hydroxypropionyl-CoA. 3-Hydroxypropionyl-CoA <=> Propenoyl-CoA + H2O (R03045, EC 4.2.1.17). Catalysed by enoyl-CoA hydratase: UA75_06365.
* beta-Alanine <=> 3-Oxopropanoate. beta-Alanine + 2-Oxoglutarate <=> 3-Oxopropanoate + L-Glutamate (R00908, EC 2.6.1.19). Catalysed by 4-aminobutyrate aminotransferase: UA75_11730.
* beta-Alanine => Pantothenate. ATP + (R)-Pantoate + beta-Alanine <=> AMP + Diphosphate + Pantothenate (R02473, EC 6.3.2.1). Catalysed by pantoate--beta-alanine ligase: UA75_01600.
* L-Aspartate => beta-Alanine. L-Aspartate <=> beta-Alanine + CO2 (R00489, EC 4.1.1.11, 4.1.1.15). Catalysed by aspartate 1-decarboxylase: UA75_01605; glutamate decarboxylase: UA75_14890.
* 3-Ureidopropionate <=> beta-Alanine. 3-Ureidopropionate + H2O <=> beta-Alanine + CO2 + Ammonia (R00905, EC 3.5.1.6). Catalysed by beta-ureidopropionase / N-carbamoyl-L-amino-acid hydrolase: UA75_24520, UA75_26895.
* 3-Aminopropanal => beta-Alanine. 3-Aminopropanal + NAD+ + H2O <=> beta-Alanine + NADH + H+ (R00904, EC 1.2.1.3). Catalysed by aldehyde dehydrogenase (NAD+): UA75_07935, UA75_13660, UA75_14970, UA75_27945.
* 4-Aminobutyraldehyde => 4-Aminobutanoate. 4-Aminobutyraldehyde + NAD+ + H2O <=> 4-Aminobutanoate + NADH + H+ (R02549, EC 1.2.1.3). Catalysed by aldehyde dehydrogenase (NAD+): UA75_07935, UA75_13660, UA75_14970, UA75_27945.

The pathway described above: beta-Alanine metabolism - Actinoalloteichus sp. GBA129-24
KEGG pathway acti00410
Class: Metabolism > Metabolism of other amino acids
